Organism: Glycine soja. Proteins placed by automatic annotation (unreviewed entries).

Sub-pathway: CO(2) and NH(3) from urea (urease route)
Step 1 of 1: urease (EC 3.5.1.5). Genes: D0Y65_037149 (A0A445HHY7), D0Y65_012314 (A0A445KNY1)
  urea + 2 H2O + H(+) = hydrogencarbonate + 2 NH4(+) [RHEA:20557]

Not placed at a step:
Other members. Genes: D0Y65_020147 (A0A445JCH3)

Pathway: urea degradation (nitrogen metabolism) in Glycine soja.
